Lysine metabolism in Eggerthella lenta CC82BHI2
Subsystem of AGORA2 Eggerthella lenta CC82BHI2, a genome-scale metabolic model of Eggerthella lenta CC82BHI2, version 2.01. It holds 4 reactions and 8 genes.

reaction | equation | compartment | EC | gene rule | PMID
Lysine biosynthesis AAA pathway 2/AcetylCoA to Lysine | N2-Acetyl-L-aminoadipyl-delta-phosphate + Nicotinamide adenine dinucleotide phosphate - reduced => N2-Acetyl-L-aminoadipate semialdehyde + Nicotinamide adenine dinucleotide phosphate + hydrogenphosphate | cytosol | - | Eggerthella_lenta_CC82BHI2.CDS.1612 or Eggerthella_lenta_CC82BHI2.CDS.1612_CDS | -
N2-(D-1-carboxylethyl)-L-lysine:NADP+ oxidoreductase (L-lysine-forming) | Water + Lysopine + Nicotinamide adenine dinucleotide phosphate <=> proton + L-lysine + Nicotinamide adenine dinucleotide phosphate - reduced + Pyruvate | cytosol | - | Eggerthella_lenta_CC82BHI2.CDS.623 or Eggerthella_lenta_CC82BHI2.CDS.623_CDS | -
diaminopimelate decarboxylase | meso-2,6-Diaminoheptanedioate + proton => Carbon dioxide + L-lysine | cytosol | 4.1.1.20 | Eggerthella_lenta_CC82BHI2.CDS.807_CDS or Eggerthella_lenta_CC82BHI2.CDS.2520 or Eggerthella_lenta_CC82BHI2.CDS.807 or Eggerthella_lenta_CC82BHI2.CDS.2520_CDS | -
L-2-Amino-6-oxopimelate conversion to 2,3,4,5-Tetrahydrodipicolinate (spontaneous) | L-2-Amino-6-oxopimelate => Water + proton + 2,3,4,5-Tetrahydrodipicolinate | cytosol | - | - | -